EMBL GEMs Dyadobacter alkalitolerans DSM 23607: Nucleotide Metabolism
Organism: Dyadobacter alkalitolerans DSM 23607
3 reactions and 3 genes.
The model file names no subsystems; reactions are grouped by the subsystem or pathway that their identifiers have in BiGG, VMH, KEGG or MetaCyc, so a group may be only a fragment of its pathway.

1. Adenylate kinase (Inorganic triphosphate), EC 2.7.4.3
   AMP + Inorganic triphosphate ⇌ ADP + Diphosphate  (cytosol)
   Genes: WP_026629363.1

2. CMP deaminase, EC 3.5.4.12
   CMP + H+ + H2O → Ammonium + UMP  (cytosol)
   Genes: WP_026628787.1

3. CTP synthase  NH3, EC 6.3.4.2
   ATP + Ammonium + UTP → ADP + CTP + 2 H+ + Phosphate  (cytosol)
   Genes: WP_026628857.1